GMP biosynthesis in Archaeoglobus veneficus SNP6

Class: Purine metabolism. Proteins placed by automatic annotation (unreviewed entries).

Sub-pathway: GMP from XMP (L-Gln route)
Step 1 of 1: GMP synthase (glutamine-hydrolyzing) (EC 6.3.5.2). Genes: guaAB (Arcve_1969, F2KRU8), guaAA (Arcve_0956, F2KSS2)
  XMP + L-glutamine + ATP + H2O = GMP + L-glutamate + AMP + diphosphate + 2 H(+) [RHEA:11680]
